Propanoate metabolism - Dendroctonus ponderosae (mountain pine beetle)
KEGG pathway dpa00640
Organism: Dendroctonus ponderosae (mountain pine beetle) (Eukaryotes > Animals > Insects > Coleoptera)
Genes are placed on KEGG's reference pathway by orthology. The organism may not use every step.
Class: Metabolism > Carbohydrate metabolism

Malonate semialdehyde pathway, propanoyl-CoA => acetyl-CoA (module M00013, complete in this genome):
1) Propanoyl-CoA <=> Propenoyl-CoA. Electron-transferring flavoprotein + Propanoyl-CoA <=> Reduced electron-transferring flavoprotein + Propenoyl-CoA (R04432, EC 1.3.8.1). Catalysed by butyryl-CoA dehydrogenase: 109542744, 109544050, 125504747.
2) Propenoyl-CoA <=> 3-Hydroxypropionyl-CoA. 3-Hydroxypropionyl-CoA <=> Propenoyl-CoA + H2O (R03045, EC 4.2.1.17, 4.2.1.-). Catalysed by enoyl-CoA hydratase: 109544658, 125505541; enoyl-CoA hydratase / long-chain 3-hydroxyacyl-CoA dehydrogenase: Mtpalpha (109535049); multifunctional beta-oxidation protein: 109535108.
3) 3-Hydroxypropionyl-CoA => 3-Hydroxypropanoate. 3-Hydroxypropanoate + CoA <=> 3-Hydroxypropionyl-CoA + H2O (R03158, EC 3.1.2.4). Catalysed by 3-hydroxyisobutyryl-CoA hydrolase: 109541433.
4) 3-Hydroxypropanoate <=> 3-Oxopropanoate. 3-Hydroxypropanoate + NAD+ <=> 3-Oxopropanoate + NADH + H+ (R01608, EC 1.1.1.59). Catalysed by 3-hydroxyisobutyrate/3-hydroxypropionate dehydrogenase: 109536371.
5) 3-Oxopropanoate => Acetyl-CoA. 3-Oxopropanoate + CoA + NAD+ <=> Acetyl-CoA + CO2 + NADH + H+ (R00705, EC 1.2.1.18, 1.2.1.27). Catalysed by malonate-semialdehyde dehydrogenase (acetylating) / methylmalonate-semialdehyde dehydrogenase: 109543983. Alternatively: 3-Oxopropanoate + CoA + NADP+ <=> Acetyl-CoA + CO2 + NADPH + H+ (R00706, EC 1.2.1.18). Catalysed by malonate-semialdehyde dehydrogenase (acetylating) / methylmalonate-semialdehyde dehydrogenase: 109543983.

Further reactions:
- Propanoyl-CoA => (S)-Methylmalonyl-CoA. ATP + Propanoyl-CoA + HCO3- <=> ADP + Orthophosphate + (S)-Methylmalonyl-CoA (R01859, EC 6.4.1.3). Catalysed by propionyl-CoA carboxylase alpha subunit: 109533138; propionyl-CoA carboxylase beta subunit: 109534436.
- Propanoyl-CoA <=> Propionyladenylate. Propionyladenylate + CoA <=> AMP + Propanoyl-CoA (R00926, EC 6.2.1.1, 6.2.1.17). Catalysed by acetyl-CoA synthetase: 109541836, AcCoAS (109541837); propionyl-CoA synthetase: 109545533.
- Propionyladenylate <=> Propanoate. ATP + Propanoate <=> Diphosphate + Propionyladenylate (R01354, EC 6.2.1.1, 6.2.1.17). Catalysed by acetyl-CoA synthetase: 109541836, AcCoAS; propionyl-CoA synthetase: 109545533.
- Thiamin diphosphate + 2-Oxobutanoate => 2-(alpha-Hydroxypropyl)thiamine diphosphate. 2-Oxobutanoate + Thiamin diphosphate <=> 2-(alpha-Hydroxypropyl)thiamine diphosphate + CO2 (R10996, EC 1.2.4.4). Catalysed by 2-oxoisovalerate dehydrogenase E1 component subunit alpha: BckdhA (109541365); 2-oxoisovalerate dehydrogenase E1 component subunit beta: BckdhB (109532983).
- 2-(alpha-Hydroxypropyl)thiamine diphosphate + Enzyme N6-(lipoyl)lysine <=> Enzyme N6-(S-propyldihydrolipoyl)lysine + Thiamin diphosphate (R10997, EC 1.2.4.4). Catalysed by 2-oxoisovalerate dehydrogenase E1 component subunit alpha: BckdhA; 2-oxoisovalerate dehydrogenase E1 component subunit beta: BckdhB.
- Enzyme N6-(S-propyldihydrolipoyl)lysine => Enzyme N6-(dihydrolipoyl)lysine + Propanoyl-CoA. Propanoyl-CoA + Enzyme N6-(dihydrolipoyl)lysine <=> CoA + Enzyme N6-(S-propyldihydrolipoyl)lysine (R10998, EC 2.3.1.168). Catalysed by 2-oxoisovalerate dehydrogenase E2 component (dihydrolipoyl transacylase): Dbct (109537898).
- Enzyme N6-(dihydrolipoyl)lysine => Enzyme N6-(lipoyl)lysine. Enzyme N6-(dihydrolipoyl)lysine + NAD+ <=> Enzyme N6-(lipoyl)lysine + NADH + H+ (R07618, EC 1.8.1.4). Catalysed by dihydrolipoyl dehydrogenase: 109543161.
- beta-Alanine <=> 3-Oxopropanoate. beta-Alanine + 2-Oxoglutarate <=> 3-Oxopropanoate + L-Glutamate (R00908, EC 2.6.1.19). Catalysed by 4-aminobutyrate aminotransferase / (S)-3-amino-2-methylpropionate transaminase: 109539078, 109539656.
- Acetyl-CoA => Malonyl-CoA. ATP + Acetyl-CoA + HCO3- <=> ADP + Orthophosphate + Malonyl-CoA (R00742, EC 6.4.1.2). Catalysed by acetyl-CoA carboxylase / biotin carboxylase 1: 109537075.
- (S)-Methylmalonate semialdehyde => Propanoyl-CoA. (S)-Methylmalonate semialdehyde + CoA + NAD+ <=> Propanoyl-CoA + CO2 + NADH + H+ (R00935, EC 1.2.1.27). Catalysed by malonate-semialdehyde dehydrogenase (acetylating) / methylmalonate-semialdehyde dehydrogenase: 109543983.
- Succinate <=> Succinyl-CoA. GTP + Succinate + CoA <=> GDP + Orthophosphate + Succinyl-CoA (R00432, EC 6.2.1.4). Catalysed by succinyl-CoA synthetase alpha subunit: 109540887, 109542783; succinyl-CoA synthetase beta subunit: 109538553, ScsbetaG (109541046), 125503915.
- 2-Hydroxybutanoic acid <=> 2-Oxobutanoate. 2-Hydroxybutanoic acid + NAD+ <=> 2-Oxobutanoate + NADH + H+ (R01000, EC 1.1.1.27). Catalysed by L-lactate dehydrogenase: 109533433, 109544880, 109544921.

Other genes on the map:
- ACOX1 (109532889): probable peroxisomal acyl-coenzyme
- 109539779: peroxisomal acyl-coenzyme
- 109540105: peroxisomal acyl-coenzyme

Modules complete in this genome:
- Malonate semialdehyde pathway, propanoyl-CoA => acetyl-CoA (M00013)
